Acetoin degradation in Planotetraspora mira

Class: Ketone degradation. Proteins placed by automatic annotation (unreviewed entries).

Other members. Genes: Pmi06nite_41700 (A0A8J3TPE2)
